Organism: Haloarcula rubripromontorii. Proteins placed by automatic annotation (unreviewed entries).

Member: tRNA-guanine(15) transglycosylase (EC 2.4.2.48). Genes: tgtA (AMS69_01820, A0A0M9AMP3)
  guanosine(15) in tRNA + 7-cyano-7-carbaguanine = 7-cyano-7-carbaguanosine(15) in tRNA + guanine [RHEA:43164]
Other members. Genes: AMS69_01805 (A0A0M9ANS2)

Pathway: archaeosine-tRNA biosynthesis (trna modification) in Haloarcula rubripromontorii.
